Organism: Populus trichocarpa
Source: MapMan bin assignment (PLAZA 5.0)

Genes assigned to this bin (7):
- LOC7489750 (protein RER1A)
- LOC7461228 (protein RER1A)
- LOC7470000 (protein RER1A)
- LOC7464020 (protein RER1A)
- LOC7462592 (protein RER1A)
- LOC7454364 (protein RER1B)
- LOC7471945 (protein RER1B)

MapMan bin: Vesicle trafficking > Golgi-ER retrograde trafficking > protein cargo receptor activities > membrane protein cargo receptor (RER1)
Identifier: 22.2.2.5
Parent bin: Vesicle trafficking > Golgi-ER retrograde trafficking > protein cargo receptor activities
